A KEGG organism pathway
Organism: Dermacentor albipictus (winter tick) (Eukaryotes > Animals > other Arthropods > Chelicerates)
The steps and any description are KEGG's general ones. This genome's genes are matched to them by orthology.

[Reaction sequence 1]
(1) 3-Phospho-D-glycerate <=> 3-Phosphonooxypyruvate. 3-Phospho-D-glycerate + NAD+ <=> 3-Phosphonooxypyruvate + NADH + H+ (R01513, EC 1.1.1.95). Catalysed by D-3-phosphoglycerate dehydrogenase / 2-oxoglutarate reductase: 135901769.
(2) 3-Phosphonooxypyruvate <=> O-Phospho-L-serine. O-Phospho-L-serine + 2-Oxoglutarate <=> 3-Phosphonooxypyruvate + L-Glutamate (R04173, EC 2.6.1.52). Catalysed by phosphoserine aminotransferase: 139059184.
(3) O-Phospho-L-serine => L-Serine. O-Phospho-L-serine + H2O <=> L-Serine + Orthophosphate (R00582, EC 3.1.3.3). Catalysed by phosphoserine phosphatase: aay (135903411).

[Reaction sequence 2]
(1) Glycine + Lipoylprotein <=> [Protein]-S8-aminomethyldihydrolipoyllysine + CO2 (R03425, EC 1.4.4.2). Catalysed by glycine cleavage system P protein (glycine dehydrogenase): 135921868.
(2) [Protein]-S8-aminomethyldihydrolipoyllysine + Tetrahydrofolate <=> Dihydrolipoylprotein + 5,10-Methylenetetrahydrofolate + Ammonia (R04125, EC 2.1.2.10). Catalysed by glycine cleavage system T protein (aminomethyltransferase): 135901404.
(3) Dihydrolipoylprotein => Lipoylprotein. Dihydrolipoylprotein + NAD+ <=> Lipoylprotein + NADH + H+ (R03815, EC 1.8.1.4). Catalysed by dihydrolipoyl dehydrogenase: 135909237.
(4) From the substrate of step 2: Glycine + Tetrahydrofolate => Ammonia + 5,10-Methylenetetrahydrofolate. Glycine + Tetrahydrofolate + NAD+ <=> 5,10-Methylenetetrahydrofolate + Ammonia + CO2 + NADH + H+ (R01221, EC 1.4.1.27). Catalysed by glycine cleavage system P protein (glycine dehydrogenase): 135921868; dihydrolipoyl dehydrogenase: 135909237; glycine cleavage system T protein (aminomethyltransferase): 135901404; glycine cleavage system H protein: ppl (139054090).

[Reaction sequence 3]
(1) Betaine => N,N-Dimethylglycine. Betaine + L-Homocysteine <=> N,N-Dimethylglycine + L-Methionine (R02821, EC 2.1.1.5). Catalysed by betaine-homocysteine S-methyltransferase: 135919022.
(2) N,N-Dimethylglycine => Sarcosine. N,N-Dimethylglycine + Tetrahydrofolate + Electron-transferring flavoprotein <=> Sarcosine + 5,10-Methylenetetrahydrofolate + Reduced electron-transferring flavoprotein (R01565, EC 1.5.8.4). Catalysed by dimethylglycine dehydrogenase: 135914166.
(3) Sarcosine => Glycine. Sarcosine + Tetrahydrofolate + Electron-transferring flavoprotein <=> Glycine + 5,10-Methylenetetrahydrofolate + Reduced electron-transferring flavoprotein (R00611, EC 1.5.8.3). Catalysed by sarcosine dehydrogenase: Sardh (139060124).

[Reaction sequence 4]
(1) L-Serine + L-Homocysteine => L-Cystathionine. L-Serine + L-Homocysteine <=> L-Cystathionine + H2O (R01290, EC 4.2.1.22). Catalysed by cystathionine beta-synthase: Cbs (135902458).
(2) L-Cystathionine <=> L-Cysteine. L-Cystathionine + H2O <=> L-Cysteine + Ammonia + 2-Oxobutanoate (R01001, EC 4.4.1.1). Catalysed by cystathionine gamma-lyase: Cth (135916524).

[Further reactions]
* Glycine <=> L-Serine. 5,10-Methylenetetrahydrofolate + Glycine + H2O <=> Tetrahydrofolate + L-Serine (R00945, EC 2.1.2.1). Catalysed by glycine hydroxymethyltransferase: 135897565, Shmt (135912944).
* L-Serine => Pyruvate. L-Serine <=> Pyruvate + Ammonia (R00220, EC 4.3.1.17, 4.3.1.19). Catalysed by L-serine/L-threonine ammonia-lyase: Srr (135896538).
* Betaine aldehyde => Betaine. Betaine aldehyde + NAD+ + H2O <=> Betaine + NADH + 2 H+ (R02565, EC 1.2.1.8). Catalysed by aldehyde dehydrogenase family 7 member A1: Aldh7A1 (135896751).
* Betaine aldehyde => Betaine. Betaine aldehyde + NADP+ + H2O <=> Betaine + NADPH + 2 H+ (R02566, EC 1.2.1.8). Catalysed by aldehyde dehydrogenase family 7 member A1: Aldh7A1.
* L-Threonine <=> Glycine. L-Threonine <=> Glycine + Acetaldehyde (R00751, EC 4.1.2.48). Catalysed by threonine aldolase: 135913714, 135913715.
* Glycine => Glyoxylate. Glycine + H2O + Oxygen <=> Glyoxylate + Ammonia + Hydrogen peroxide (R00366, EC 1.4.3.3). Catalysed by D-amino-acid oxidase: 139053468, 139061316.
* Glycine <=> Sarcosine. S-Adenosyl-L-methionine + Glycine <=> S-Adenosyl-L-homocysteine + Sarcosine (R00367, EC 2.1.1.20). Catalysed by glycine N-methyltransferase: Gnmt (135920983).
* Glycine <=> L-2-Amino-3-oxobutanoic acid. Acetyl-CoA + Glycine <=> CoA + L-2-Amino-3-oxobutanoic acid (R00371, EC 2.3.1.29). Catalysed by glycine C-acetyltransferase: Gcat (135905994).
* Aminoacetone => Methylglyoxal. Aminoacetone + H2O + Oxygen <=> Methylglyoxal + Ammonia + Hydrogen peroxide (R02529, EC 1.4.3.4). Catalysed by monoamine oxidase: 135913624, 135914670.
* Glycine <=> Glyoxylate. Glycine + 2-Oxoglutarate <=> Glyoxylate + L-Glutamate (R00372, EC 2.6.1.44). Catalysed by alanine-glyoxylate transaminase / (R)-3-amino-2-methylpropionate-pyruvate transaminase: 139050987.
* Glycine <=> L-Allothreonine. L-Allothreonine <=> Glycine + Acetaldehyde (R06171, EC 4.1.2.48). Catalysed by threonine aldolase: 135913714, 135913715.
* L-Threonine => 2-Oxobutanoate. L-Threonine <=> 2-Oxobutanoate + Ammonia (R00996, EC 4.3.1.19). Catalysed by L-serine/L-threonine ammonia-lyase: Srr.
* L-Threonine => L-2-Amino-3-oxobutanoic acid. L-Threonine + NAD+ <=> L-2-Amino-3-oxobutanoic acid + NADH + H+ (R01465, EC 1.1.1.103). Catalysed by threonine 3-dehydrogenase: Tdh (135913665).
* L-Serine => L-Cysteine. L-Serine + Hydrogen sulfide <=> L-Cysteine + H2O (R00891, EC 4.2.1.22). Catalysed by cystathionine beta-synthase: Cbs.
* D-Glycerate <=> Hydroxypyruvate. D-Glycerate + NAD+ <=> Hydroxypyruvate + NADH + H+ (R01388, EC 1.1.1.81). Catalysed by glyoxylate/hydroxypyruvate reductase: 135906201, 135920475, 139047787.
* D-Glycerate <=> Hydroxypyruvate. D-Glycerate + NADP+ <=> Hydroxypyruvate + NADPH + H+ (R01392, EC 1.1.1.79, 1.1.1.81). Catalysed by glyoxylate/hydroxypyruvate reductase: 135906201, 135920475, 139047787.
* D-Glycerate => 2-Phospho-D-glycerate. D-Glycerate + ATP <=> 2-Phospho-D-glycerate + ADP (R08572, EC 2.7.1.165). Catalysed by glycerate 2-kinase: 135908089.
* 2-Phospho-D-glycerate <=> 3-Phospho-D-glycerate (R01518, EC 5.4.2.12). Catalysed by 2,3-bisphosphoglycerate-independent phosphoglycerate mutase: 135918904.

The pathway described above: Glycine, serine and threonine metabolism - Dermacentor albipictus (winter tick)
KEGG pathway dalb00260
Class: Metabolism > Amino acid metabolism

[Modules complete in this genome]
* Serine biosynthesis, glycerate-3P => serine (M00020)
* Cysteine biosynthesis, homocysteine + serine => cysteine (M00338)
* Glycine cleavage system (M00621)
* Betaine metabolism, animals, betaine => glycine (M00974)
